EMBL GEMs Caldanaerobius polysaccharolyticus DSM 13641: Murein Recycling
Organism: Caldanaerobius polysaccharolyticus DSM 13641
3 reactions and 3 genes.
The model file names no subsystems; reactions are grouped by the subsystem or pathway that their identifiers have in BiGG, VMH, KEGG or MetaCyc, so a group may be only a fragment of its pathway.

reaction | equation | compartment | EC | gene rule | PMID
MLTGY2pp: Murein lytic transglycosylase (murein4p3p) (periplasm) | Two linked disacharide tetrapeptide and tripeptide murein units (uncrosslinked, middle of chain) => N-Acetyl-D-glucosamine(anhydrous)N-Acetylmuramyl-tripeptide + N-Acetyl-D-glucosamine(anhydrous)N-Acetylmuramyl-tetrapeptide | periplasm | - | WP_026487384.1 or WP_051585943.1 | -
AGM3PApp: N-Acetyl-D-glucosamine(anhydrous)N-Acetylmuramyl-tripeptide amidase (periplasm) | N-Acetyl-D-glucosamine(anhydrous)N-Acetylmuramyl-tripeptide + H2O => L-alanine-D-glutamate-meso-2,6-diaminoheptanedioate + N-Acetyl-D-glucosamine(anhydrous)N-Acetylmuramic acid | periplasm | - | WP_084295182.1 | -
AGM4PApp: N-Acetyl-D-glucosamine(anhydrous)N-Acetylmuramyl-tetrapeptide amidase (periplasm) | N-Acetyl-D-glucosamine(anhydrous)N-Acetylmuramyl-tetrapeptide + H2O => L-alanine-D-glutamate-meso-2,6-diaminoheptanedioate-D-alanine + N-Acetyl-D-glucosamine(anhydrous)N-Acetylmuramic acid | periplasm | - | WP_084295182.1 | -

Genes: WP_084295182.1, WP_026487384.1, WP_051585943.1